Pathway: Purine metabolism - Ferruginibacter lapsinanis
KEGG pathway flp00230
Organism: Ferruginibacter lapsinanis (Prokaryotes > Bacteria > Bacteroidota > Ferruginibacter)
The steps and any description are KEGG's general ones. This genome's genes are matched to them by orthology.
Only part of this genome's gene assignments is listed here.
Class: Metabolism > Nucleotide metabolism

De novo purine biosynthesis, PRPP + glutamine => IMP (module M00048, complete in this genome):
(1) 5-Phospho-alpha-D-ribose 1-diphosphate + L-Glutamine => 5-Phosphoribosylamine. 5-Phosphoribosylamine + Diphosphate + L-Glutamate <=> L-Glutamine + 5-Phospho-alpha-D-ribose 1-diphosphate + H2O (R01072, EC 2.4.2.14). Catalysed by amidophosphoribosyltransferase: LK994_05110.
(2) 5-Phosphoribosylamine => 5'-Phosphoribosylglycinamide. ATP + 5-Phosphoribosylamine + Glycine <=> ADP + Orthophosphate + 5'-Phosphoribosylglycinamide (R04144, EC 6.3.4.13). Catalysed by phosphoribosylamine---glycine ligase: purD (LK994_03200).
(3) 5'-Phosphoribosylglycinamide => 5'-Phosphoribosyl-N-formylglycinamide. 10-Formyltetrahydrofolate + 5'-Phosphoribosylglycinamide <=> Tetrahydrofolate + 5'-Phosphoribosyl-N-formylglycinamide (R04325, EC 2.1.2.2). Catalysed by phosphoribosylglycinamide formyltransferase 1: LK994_04350.
(4) 5'-Phosphoribosyl-N-formylglycinamide => 2-(Formamido)-N1-(5'-phosphoribosyl)acetamidine. ATP + 5'-Phosphoribosyl-N-formylglycinamide + L-Glutamine + H2O <=> ADP + Orthophosphate + 2-(Formamido)-N1-(5'-phosphoribosyl)acetamidine + L-Glutamate (R04463, EC 6.3.5.3). Catalysed by phosphoribosylformylglycinamidine synthase subunit PurS: purS (LK994_08080); phosphoribosylformylglycinamidine synthase subunit PurQ / glutaminase: purQ (LK994_02150); phosphoribosylformylglycinamidine synthase subunit PurL: purL (LK994_08135).
(5) 2-(Formamido)-N1-(5'-phosphoribosyl)acetamidine => Aminoimidazole ribotide. ATP + 2-(Formamido)-N1-(5'-phosphoribosyl)acetamidine <=> ADP + Orthophosphate + Aminoimidazole ribotide (R04208, EC 6.3.3.1). Catalysed by phosphoribosylformylglycinamidine cyclo-ligase: LK994_08730.
(6) Aminoimidazole ribotide => 5-Carboxyamino-1-(5-phospho-D-ribosyl)imidazole. ATP + Aminoimidazole ribotide + HCO3- <=> ADP + Orthophosphate + 5-Carboxyamino-1-(5-phospho-D-ribosyl)imidazole (R07404, EC 6.3.4.18). Catalysed by 5-(carboxyamino)imidazole ribonucleotide synthase: LK994_00030.
(7) 5-Carboxyamino-1-(5-phospho-D-ribosyl)imidazole <=> 1-(5-Phospho-D-ribosyl)-5-amino-4-imidazolecarboxylate (R07405, EC 5.4.99.18). Catalysed by 5-(carboxyamino)imidazole ribonucleotide mutase: purE (LK994_00035).
(8) 1-(5-Phospho-D-ribosyl)-5-amino-4-imidazolecarboxylate <=> 1-(5'-Phosphoribosyl)-5-amino-4-(N-succinocarboxamide)-imidazole. ATP + 1-(5-Phospho-D-ribosyl)-5-amino-4-imidazolecarboxylate + L-Aspartate <=> ADP + Orthophosphate + 1-(5'-Phosphoribosyl)-5-amino-4-(N-succinocarboxamide)-imidazole (R04591, EC 6.3.2.6). Catalysed by phosphoribosylaminoimidazole-succinocarboxamide synthase: LK994_09720.
(9) 1-(5'-Phosphoribosyl)-5-amino-4-(N-succinocarboxamide)-imidazole <=> 1-(5'-Phosphoribosyl)-5-amino-4-imidazolecarboxamide. 1-(5'-Phosphoribosyl)-5-amino-4-(N-succinocarboxamide)-imidazole <=> Fumarate + 1-(5'-Phosphoribosyl)-5-amino-4-imidazolecarboxamide (R04559, EC 4.3.2.2). Catalysed by adenylosuccinate lyase: purB (LK994_10415).
(10) 1-(5'-Phosphoribosyl)-5-amino-4-imidazolecarboxamide => 1-(5'-Phosphoribosyl)-5-formamido-4-imidazolecarboxamide. 10-Formyltetrahydrofolate + 1-(5'-Phosphoribosyl)-5-amino-4-imidazolecarboxamide <=> Tetrahydrofolate + 1-(5'-Phosphoribosyl)-5-formamido-4-imidazolecarboxamide (R04560, EC 2.1.2.3). Catalysed by phosphoribosylaminoimidazolecarboxamide formyltransferase / IMP cyclohydrolase: purH (LK994_05845).
(11) 1-(5'-Phosphoribosyl)-5-formamido-4-imidazolecarboxamide <=> IMP. IMP + H2O <=> 1-(5'-Phosphoribosyl)-5-formamido-4-imidazolecarboxamide (R01127, EC 3.5.4.10). Catalysed by phosphoribosylaminoimidazolecarboxamide formyltransferase / IMP cyclohydrolase: purH.

Guanine ribonucleotide biosynthesis, IMP => GDP,GTP (module M00050, complete in this genome):
(1) IMP => Xanthosine 5'-phosphate. IMP + NAD+ + H2O <=> Xanthosine 5'-phosphate + NADH + H+ (R01130, EC 1.1.1.205). Catalysed by IMP dehydrogenase: guaB (LK994_07595).
(2) Xanthosine 5'-phosphate => GMP. ATP + Xanthosine 5'-phosphate + Ammonia <=> AMP + Diphosphate + GMP (R01230, EC 6.3.5.2). Catalysed by GMP synthase (glutamine-hydrolysing): guaA (LK994_07985). Alternatively: ATP + Xanthosine 5'-phosphate + L-Glutamine + H2O <=> AMP + Diphosphate + GMP + L-Glutamate (R01231, EC 6.3.5.2). Catalysed by GMP synthase (glutamine-hydrolysing): guaA.
(3) GMP <=> GDP. ATP + GMP <=> ADP + GDP (R00332, EC 2.7.4.8). Catalysed by guanylate kinase: gmk (LK994_03285).
(4) GDP <=> GTP. ATP + GDP <=> ADP + GTP (R00330, EC 2.7.4.6). Catalysed by nucleoside-diphosphate kinase: LK994_12200.

Adenine ribonucleotide biosynthesis, IMP => ADP,ATP (module M00049, complete in this genome):
(1) IMP => N6-(1,2-Dicarboxyethyl)-AMP. GTP + IMP + L-Aspartate <=> GDP + Orthophosphate + N6-(1,2-Dicarboxyethyl)-AMP (R01135, EC 6.3.4.4). Catalysed by adenylosuccinate synthase: LK994_02680.
(2) N6-(1,2-Dicarboxyethyl)-AMP => AMP. N6-(1,2-Dicarboxyethyl)-AMP <=> Fumarate + AMP (R01083, EC 4.3.2.2). Catalysed by adenylosuccinate lyase: purB.
(3) AMP <=> ADP. ATP + AMP <=> 2 ADP (R00127, EC 2.7.4.3). Catalysed by adenylate kinase: LK994_05085.
(4) ADP <=> ATP. ATP + NDP <=> ADP + Nucleoside triphosphate (R00331, EC 2.7.4.6). Catalysed by nucleoside-diphosphate kinase: LK994_12200.

Deoxyribonucleotide biosynthesis, ADP/GDP/CDP/UDP => dATP/dGTP/dCTP/dUTP (module M00053, complete in this genome):
(1) ADP => dADP. dADP + Thioredoxin disulfide + H2O <=> Thioredoxin + ADP (R02017, EC 1.17.4.1). Catalysed by ribonucleoside-diphosphate reductase alpha chain: LK994_06595, LK994_09455, LK994_11445; ribonucleoside-diphosphate reductase beta chain: LK994_11440.
(2) dADP <=> dATP. ATP + dADP <=> ADP + dATP (R01137, EC 2.7.4.6). Catalysed by nucleoside-diphosphate kinase: LK994_12200.
(3) New starting compound: GDP => dGDP. dGDP + Thioredoxin disulfide + H2O <=> GDP + Thioredoxin (R02019, EC 1.17.4.1). Catalysed by ribonucleoside-diphosphate reductase alpha chain: LK994_06595, LK994_09455, LK994_11445; ribonucleoside-diphosphate reductase beta chain: LK994_11440.
(4) dGDP <=> dGTP. ATP + dGDP <=> ADP + dGTP (R01857, EC 2.7.4.6). Catalysed by nucleoside-diphosphate kinase: LK994_12200.
(5) New starting compound: CDP => dCDP. dCDP + Thioredoxin disulfide + H2O <=> Thioredoxin + CDP (R02024, EC 1.17.4.1). Catalysed by ribonucleoside-diphosphate reductase alpha chain: LK994_06595, LK994_09455, LK994_11445; ribonucleoside-diphosphate reductase beta chain: LK994_11440.
(6) dCDP => dCTP. ATP + dCDP <=> ADP + dCTP (R02326, EC 2.7.4.6). Catalysed by nucleoside-diphosphate kinase: LK994_12200.
(7) New starting compound: UDP => dUDP. dUDP + Thioredoxin disulfide + H2O <=> Thioredoxin + UDP (R02018, EC 1.17.4.1). Catalysed by ribonucleoside-diphosphate reductase alpha chain: LK994_06595, LK994_09455, LK994_11445; ribonucleoside-diphosphate reductase beta chain: LK994_11440.
(8) dUDP => dUTP. ATP + dUDP <=> ADP + dUTP (R02331, EC 2.7.4.6). Catalysed by nucleoside-diphosphate kinase: LK994_12200.

Guanine ribonucleotide degradation, GMP => Urate (module M00959, complete in this genome):
(1) GMP => Guanosine. GMP + H2O <=> Guanosine + Orthophosphate (R01227, EC 3.1.3.5). Catalysed by 5'-nucleotidase: LK994_02075; 5'/3'-nucleotidase: surE (LK994_07780).
(2) Guanosine <=> Guanine. Guanosine + Orthophosphate <=> Guanine + alpha-D-Ribose 1-phosphate (R02147, EC 2.4.2.1). Catalysed by purine-nucleoside phosphorylase: LK994_13760.
(3) Guanine => Xanthine. Guanine + H2O <=> Xanthine + Ammonia (R01676, EC 3.5.4.3). Catalysed by guanine deaminase: LK994_10035.
(4) Xanthine => Urate. Xanthine + NAD+ + H2O <=> Urate + NADH + H+ (R02103, EC 1.17.1.4). Catalysed by xanthine dehydrogenase small subunit: LK994_14335; xanthine dehydrogenase large subunit: LK994_14330.

Purine degradation, xanthine => urea (module M00546, partly present):
(1) Xanthine => Urate. Reaction R02103 (LK994_14335, LK994_14330), as in step 4 of module M00959.
(2) Urate => 5-Hydroxyisourate. Reaction R02106 or R09514.
(3) 5-Hydroxyisourate => 5-Hydroxy-2-oxo-4-ureido-2,5-dihydro-1H-imidazole-5-carboxylate. 5-Hydroxyisourate + H2O <=> 5-Hydroxy-2-oxo-4-ureido-2,5-dihydro-1H-imidazole-5-carboxylate (R06601, EC 3.5.2.17). Catalysed by 5-hydroxyisourate hydrolase: uraH (LK994_08695).
(4) 5-Hydroxy-2-oxo-4-ureido-2,5-dihydro-1H-imidazole-5-carboxylate => (S)-Allantoin. 5-Hydroxy-2-oxo-4-ureido-2,5-dihydro-1H-imidazole-5-carboxylate <=> (S)-Allantoin + CO2 (R06604, EC 4.1.1.97). Catalysed by 2-oxo-4-hydroxy-4-carboxy-5-ureidoimidazoline decarboxylase: uraD (LK994_08690).
(5) (S)-Allantoin <=> Allantoate. (S)-Allantoin + H2O <=> Allantoate (R02425, EC 3.5.2.5). Catalysed by allantoinase: allB (LK994_08680).
(6) Allantoate <=> Urea. Allantoate + H2O <=> (S)-Ureidoglycolate + Urea (R02422, EC 3.5.3.4). Catalysed by allantoicase: alc (LK994_08685).

Adenine ribonucleotide degradation, AMP => Urate (module M00958, partly present):
(1) AMP => IMP. Reaction R00181.
(2) IMP => Inosine. IMP + H2O <=> Inosine + Orthophosphate (R01126, EC 3.1.3.5). Catalysed by 5'-nucleotidase: LK994_02075; 5'/3'-nucleotidase: surE.
(3) From the substrate of step 1: AMP => Adenosine. AMP + H2O <=> Adenosine + Orthophosphate (R00183, EC 3.1.3.5). Catalysed by 5'-nucleotidase: LK994_02075; 5'/3'-nucleotidase: surE.
(4) Adenosine => Inosine. Reaction R01560.
(5) Inosine <=> Hypoxanthine. Inosine + Orthophosphate <=> Hypoxanthine + alpha-D-Ribose 1-phosphate (R01863, EC 2.4.2.1). Catalysed by purine-nucleoside phosphorylase: LK994_13760.
(6) Hypoxanthine => Xanthine. Hypoxanthine + NAD+ + H2O <=> Xanthine + NADH + H+ (R01768, EC 1.17.1.4). Catalysed by xanthine dehydrogenase small subunit: LK994_14335; xanthine dehydrogenase large subunit: LK994_14330.
(7) Xanthine => Urate. Reaction R02103 (LK994_14335, LK994_14330), as in step 4 of module M00959.

Further reactions:
* D-Ribose 5-phosphate => 5-Phospho-alpha-D-ribose 1-diphosphate. ATP + D-Ribose 5-phosphate <=> AMP + 5-Phospho-alpha-D-ribose 1-diphosphate (R01049, EC 2.7.6.1). Catalysed by ribose-phosphate pyrophosphokinase: LK994_07675.
* AMP => Adenine. AMP + H2O <=> Adenine + D-Ribose 5-phosphate (R00182, EC 3.2.2.4). Catalysed by AMP nucleosidase: LK994_01665.
* Adenine => Hypoxanthine. Adenine + H2O <=> Hypoxanthine + Ammonia (R01244, EC 3.5.4.2). Catalysed by adenine deaminase: ade (LK994_07190).
* Hypoxanthine => IMP. IMP + Diphosphate <=> Hypoxanthine + 5-Phospho-alpha-D-ribose 1-diphosphate (R01132, EC 2.4.2.8). Catalysed by hypoxanthine phosphoribosyltransferase: hpt (LK994_07900).
* Adenine <=> Deoxyadenosine. Deoxyadenosine + Orthophosphate <=> Adenine + 2-Deoxy-D-ribose 1-phosphate (R02557, EC 2.4.2.1). Catalysed by purine-nucleoside phosphorylase: LK994_13760.
* Deoxyadenosine => dAMP. ATP + Deoxyadenosine <=> ADP + dAMP (R02089, EC 2.7.1.76). Catalysed by deoxyadenosine/deoxycytidine kinase: LK994_09855.
* dAMP <=> dADP. ATP + dAMP <=> ADP + dADP (R01547, EC 2.7.4.3). Catalysed by adenylate kinase: LK994_05085.
* dAMP <=> Deoxyadenosine. dAMP + H2O <=> Deoxyadenosine + Orthophosphate (R02088, EC 3.1.3.5). Catalysed by 5'-nucleotidase: LK994_02075; 5'/3'-nucleotidase: surE.
* Deoxyinosine <=> Hypoxanthine. Deoxyinosine + Orthophosphate <=> Hypoxanthine + 2-Deoxy-D-ribose 1-phosphate (R02748, EC 2.4.2.1). Catalysed by purine-nucleoside phosphorylase: LK994_13760.
* Adenosine <=> Adenine. Adenosine + Orthophosphate <=> Adenine + alpha-D-Ribose 1-phosphate (R01561, EC 2.4.2.1). Catalysed by purine-nucleoside phosphorylase: LK994_13760.
* Xanthine => Xanthosine 5'-phosphate. Xanthosine 5'-phosphate + Diphosphate <=> Xanthine + 5-Phospho-alpha-D-ribose 1-diphosphate (R02142, EC 2.4.2.8). Catalysed by hypoxanthine phosphoribosyltransferase: hpt.
* Xanthosine 5'-phosphate => Xanthosine. Xanthosine 5'-phosphate + H2O <=> Xanthosine + Orthophosphate (R02719, EC 3.1.3.5). Catalysed by 5'-nucleotidase: LK994_02075; 5'/3'-nucleotidase: surE.
* Xanthosine <=> Xanthine. Xanthosine + Orthophosphate <=> Xanthine + alpha-D-Ribose 1-phosphate (R02297, EC 2.4.2.1). Catalysed by purine-nucleoside phosphorylase: LK994_13760.
* Urea => HCO3- + Ammonia. Urea + 2 H2O <=> HCO3- + 2 Ammonia (R13420, EC 3.5.1.5). Catalysed by urease subunit alpha: ureC (LK994_04120); urease subunit beta: ureB (LK994_04110); urease subunit gamma: ureA (LK994_04105).
* ATP => 3',5'-Cyclic AMP. ATP <=> 3',5'-Cyclic AMP + Diphosphate (R00089, EC 4.6.1.1). Catalysed by adenylate cyclase: LK994_10720.
* Guanine => GMP. GMP + Diphosphate <=> Guanine + 5-Phospho-alpha-D-ribose 1-diphosphate (R01229, EC 2.4.2.8). Catalysed by hypoxanthine phosphoribosyltransferase: hpt.
* dGTP => dGMP. dGTP + H2O <=> dGMP + Diphosphate (R01855, EC 3.6.1.-). Catalysed by XTP/dITP diphosphohydrolase: rdgB (LK994_07735).
* dGMP <=> Deoxyguanosine. dGMP + H2O <=> Deoxyguanosine + Orthophosphate (R01968, EC 3.1.3.5). Catalysed by 5'-nucleotidase: LK994_02075; 5'/3'-nucleotidase: surE.
* dGMP <=> dGDP. ATP + dGMP <=> ADP + dGDP (R02090, EC 2.7.4.8). Catalysed by guanylate kinase: gmk.
* N6-Succino-2-amino-2'-deoxyadenylate => dZMP. N6-Succino-2-amino-2'-deoxyadenylate <=> dZMP + Fumarate (R12851, EC 4.3.2.2). Catalysed by adenylosuccinate lyase: purB.
* dZMP => dZDP. dZMP + ATP <=> dZDP + ADP (R12852, EC 2.7.4.8). Catalysed by guanylate kinase: gmk.
* dZDP => dZTP. dZDP + ATP <=> dZTP + ADP (R12853, EC 2.7.4.6). Catalysed by nucleoside-diphosphate kinase: LK994_12200.
* Deoxyguanosine <=> Guanine. Deoxyguanosine + Orthophosphate <=> Guanine + 2-Deoxy-D-ribose 1-phosphate (R01969, EC 2.4.2.1). Catalysed by purine-nucleoside phosphorylase: LK994_13760.
* GTP => Guanosine 3'-diphosphate 5'-triphosphate. ATP + GTP <=> AMP + Guanosine 3'-diphosphate 5'-triphosphate (R00429, EC 2.7.6.5). Catalysed by GTP diphosphokinase / guanosine-3',5'-bis(diphosphate) 3'-diphosphatase: LK994_02730.
* Guanosine 3'-diphosphate 5'-triphosphate <=> Guanosine 3',5'-bis(diphosphate). Guanosine 3'-diphosphate 5'-triphosphate + H2O <=> Guanosine 3',5'-bis(diphosphate) + Orthophosphate (R03409, EC 3.6.1.11, 3.6.1.40). Catalysed by exopolyphosphatase / guanosine-5'-triphosphate,3'-diphosphate pyrophosphatase: LK994_11485.
* Guanosine 3',5'-bis(diphosphate) <=> GDP. Guanosine 3',5'-bis(diphosphate) + H2O <=> GDP + Diphosphate (R00336, EC 3.1.7.2). Catalysed by GTP diphosphokinase / guanosine-3',5'-bis(diphosphate) 3'-diphosphatase: LK994_02730.
* GTP => 3',5'-Cyclic GMP. GTP <=> 3',5'-Cyclic GMP + Diphosphate (R00434, EC 4.6.1.1). Catalysed by adenylate cyclase: LK994_10720.
* IDP <=> ITP. ATP + IDP <=> ADP + ITP (R00722, EC 2.7.4.6). Catalysed by nucleoside-diphosphate kinase: LK994_12200.
* ITP => IMP. ITP + H2O <=> IMP + Diphosphate (R00720, EC 3.6.1.66). Catalysed by XTP/dITP diphosphohydrolase: rdgB.
* alpha-D-Ribose 1-phosphate <=> D-Ribose 5-phosphate (R01057, EC 5.4.2.2). Catalysed by phosphoglucomutase: LK994_00950.
* XTP => Xanthosine 5'-phosphate. XTP + H2O <=> Xanthosine 5'-phosphate + Diphosphate (R02720, EC 3.6.1.66). Catalysed by XTP/dITP diphosphohydrolase: rdgB.
* dIDP <=> dITP. ATP + dIDP <=> ADP + dITP (R03530, EC 2.7.4.6). Catalysed by nucleoside-diphosphate kinase: LK994_12200.
* dITP => 2'-Deoxyinosine 5'-phosphate. dITP + H2O <=> 2'-Deoxyinosine 5'-phosphate + Diphosphate (R03531, EC 3.6.1.66). Catalysed by XTP/dITP diphosphohydrolase: rdgB.
* 3'-AMP => Adenosine. 3'-AMP + H2O <=> Adenosine + Orthophosphate (R01562, EC 3.1.3.6). Catalysed by 5'/3'-nucleotidase: surE.
* Guanosine 3'-phosphate => Guanosine. Guanosine 3'-phosphate + H2O <=> Guanosine + Orthophosphate (R02148, EC 3.1.3.6). Catalysed by 5'/3'-nucleotidase: surE.
* Sulfate => Adenylyl sulfate. ATP + Sulfate <=> Diphosphate + Adenylyl sulfate (R00529, EC 2.7.7.4). Catalysed by sulfate adenylyltransferase subunit 1: LK994_10110; sulfate adenylyltransferase subunit 2: cysD (LK994_10105).

Modules complete in this genome:
* De novo purine biosynthesis, PRPP + glutamine => IMP (M00048)
* Adenine ribonucleotide biosynthesis, IMP => ADP,ATP (M00049)
* Guanine ribonucleotide biosynthesis, IMP => GDP,GTP (M00050)
* Deoxyribonucleotide biosynthesis, ADP/GDP/CDP/UDP => dATP/dGTP/dCTP/dUTP (M00053)
* PRPP biosynthesis, ribose-5P => PRPP (M00005)
* Guanine ribonucleotide degradation, GMP => Urate (M00959)
